Organism: Triticum dicoccoides
Source: MapMan bin assignment (PLAZA 5.0)

Genes assigned to this bin (13):
LOC119266676, LOC119274401, LOC119283946, LOC119285051, LOC119286857, LOC119291078, LOC119294861, LOC119355282, LOC119364414, LOC119364416, TRIDC2AG045860, TRIDC3BG084120, TRIDC5BG075630

MapMan bin: Amino acid metabolism > biosynthesis > glutamate family > glutamate-derived amino acids > gamma-aminobutyrate (GABA) > glutamate decarboxylase
Identifier: 4.1.1.1.3.1
Parent bin: Amino acid metabolism > biosynthesis > glutamate family > glutamate-derived amino acids > gamma-aminobutyrate (GABA)
